UMP biosynthesis via salvage pathway in Vibrio anguillarum

Class: Pyrimidine metabolism. Proteins placed by automatic annotation (unreviewed entries).

Sub-pathway: UMP from uridine
Step 1 of 1: uridine/cytidine kinase (EC 2.7.1.48). Genes: udk (DYL72_12955, A0A191W2S6)
  cytidine + ATP = CMP + ADP + H(+) [RHEA:24674]
  uridine + ATP = UMP + ADP + H(+) [RHEA:16825]

Sub-pathway: uracil from uridine (phosphorylase route)
Step 1 of 1: uridine phosphorylase (EC 2.4.2.3); pyrimidine-nucleoside phosphorylase (EC 2.4.2.2). Genes: DYL72_12935 (A0A289GAT1)
  uridine + phosphate = alpha-D-ribose 1-phosphate + uracil [RHEA:24388]

Sub-pathway: UMP from uracil
Step 1 of 1: uracil phosphoribosyltransferase (EC 2.4.2.9). Genes: upp (DYL72_03835, A0A241PSB1)
  UMP + diphosphate = 5-phospho-alpha-D-ribose 1-diphosphate + uracil [RHEA:13017]
